A KEGG organism pathway
Organism: Bacillus selenitireducens (Prokaryotes > Bacteria > Bacilli > Salisediminibacterium)
Genes are placed on KEGG's reference pathway by orthology. The organism may not use every step.

[Interactions and regulation (reference wiring, genes placed by orthology)]
  Orthophosphate is linked to the complex of Bsel_1469 [pstB] + Bsel_1468 [pstA] + Bsel_1467 [pstC] + Bsel_1466 [pstS] (relation type not given).
  Tungstate is linked to the complex of Bsel_2920 [tupC] + Bsel_2921 [tupB] + Bsel_2922 [tupA] (relation type not given).
  L-Glutamine is linked to the complex of Bsel_2580 [glnQ] + Bsel_2579 [glnP] + Bsel_2578 [glnH] (relation type not given).
  Orthophosphoric monoester is linked to the complex of Bsel_0351 [phnC]/Bsel_2595 [phnC] + Bsel_0350 [phnE]/Bsel_2593 [phnE]/Bsel_2594 [phnE] + Bsel_0349 [phnD]/Bsel_2596 [phnD] (relation type not given).
  Alkanesulfonate is linked to the complex of Bsel_1299 [ssuB] + Bsel_1300 [ssuC] + Bsel_1301 [ssuA] (relation type not given).
  4-Amino-5-hydroxymethyl-2-methylpyrimidine/N-Formyl-4-amino-5-aminomethyl-2-methylpyrimidine is linked to the complex of Bsel_2598 [thiZ] + Bsel_2599 [thiX] + Bsel_2600 [thiY] (relation type not given).
  Hemine is linked to the complex of Bsel_0244 [hrtA] + Bsel_0243 [hrtB] (relation type not given).
  Fe3+ is linked to the complex of Bsel_0524 [afuC]/Bsel_1119 [afuC]/Bsel_2643 [afuC] + Bsel_0526 [afuB]/Bsel_1121 [afuB]/Bsel_2641 [afuB] + Bsel_0525 [afuA]/Bsel_2640 [afuA] (relation type not given).
  Molybdate is linked to the complex of Bsel_0331 [modC] + Bsel_0332 [modB] + Bsel_0333 [modA] (relation type not given).
  L-Cystine is linked to the complex of Bsel_0490 [tcyB] + Bsel_0491 [tcyA] (relation type not given).
  Bacitracin is linked to the complex of Bsel_2651 [bceA] + Bsel_2652 [bceB] (relation type not given).
  Heme is linked to the complex of Bsel_1313 [ccmA] + Bsel_1314 [ccmB] + Bsel_1315 [ccmC] (relation type not given).
  Maltose/Maltodextrin is linked to Bsel_2502 [msmX] (relation type not given).
  Betaine/Choline/L-Proline is linked to the complex of Bsel_0354 [proV] + Bsel_0353 [proW] + Bsel_0168 [proX]/Bsel_0352 [proX]/Bsel_1379 [proX] (relation type not given).
  Betaine/Choline/L-Proline is linked to the complex of Bsel_1917 [opuA] + Bsel_1918 [opuC] (relation type not given).
  Galactose oligosaccharide/Cyclomaltodextrin/Maltodextrin is linked to the complex of Bsel_2502 [msmX] + Bsel_1509 [ganQ] + Bsel_1508 [ganP] + Bsel_1507 [cycB] (relation type not given).
  Melibiose/Raffinose/Isomaltotriose is linked to the complex of Bsel_2502 [msmX] + Bsel_2834 [msmG] + Bsel_2833 [msmF] + Bsel_2832 [msmE] (relation type not given).
  Lactose/L-Arabinose is linked to the complex of Bsel_0415 [lacG] + Bsel_0414 [lacF] + Bsel_0413 [lacE] (relation type not given).
  Mannitol/D-Sorbitol is linked to Bsel_2502 [msmX] (relation type not given).
  D-Methionine is linked to the complex of Bsel_1147 [metN] + Bsel_1148 [metI] + Bsel_1149 [metQ] (relation type not given).
  Sucrose/Maltose/alpha,alpha-Trehalose is linked to Bsel_2502 [msmX] (relation type not given).
  alpha,alpha-Trehalose/Maltose is linked to the complex of Bsel_1460 [thuG] + Bsel_1459 [thuF] + Bsel_1457 [thuE] (relation type not given).
  Glutathione is linked to the complex of Bsel_0962 [gsiD] + Bsel_0963 [gsiC] + Bsel_0964 [gsiB] (relation type not given).
  Cellobiose is linked to the complex of Bsel_2502 [msmX] + Bsel_0325 [cebG] + Bsel_0324 [cebF] + Bsel_0323 [cebE]/Bsel_0847 [cebE] (relation type not given).
  alpha-1,5-L-Arabinobiose/alpha-1,5-L-Arabinotriose/alpha-1,5-L-Arabinotetraose is linked to the complex of Bsel_2502 [msmX] + Bsel_0337 [araQ] + Bsel_0336 [araP] + Bsel_0335 [araN] (relation type not given).
  Chitobiose is linked to Bsel_2502 [msmX] (relation type not given).
  Manganese is linked to the complex of Bsel_2336 [mntA] + Bsel_2335 [mntB] + Bsel_2427 [mntC] (relation type not given).
  D-Glucose/D-Mannose is linked to Bsel_2502 [msmX] (relation type not given).
  Adenosine/Inosine/Uridine is linked to the complex of Bsel_2552 [bmpA] + Bsel_2549 [nupC] + Bsel_2551 [nupA] + Bsel_2550 [nupB] (relation type not given).
  Zinc cation is linked to the complex of Bsel_2331 [znuC] + Bsel_2329 [znuB]/Bsel_2330 [znuB] + Bsel_2250 [znuA] (relation type not given).
  AI-2/D-Ribose/D-Xylose is linked to the complex of Bsel_0910 [rbsA] + Bsel_0911 [rbsC] + Bsel_0912 [rbsB] (relation type not given).
  Biotin is linked to Bsel_1188 [bioY] (relation type not given).
  Biotin is linked to the complex of Bsel_0146 [ecfT] + Bsel_0144 [ecfA1] + Bsel_1188 [bioY] + Bsel_0145 [ecfA2] (relation type not given).
  sn-Glycerol 3-phosphate is linked to the complex of Bsel_2904 [ugpC] + Bsel_2902 [ugpE] + Bsel_2903 [ugpA] + Bsel_2901 [ugpB] (relation type not given).

[Genes]
  Bsel_2922: extracellular solute-binding protein [K05772]
  Bsel_2921: binding-protein-dependent transport systems inner membrane component [K05773]
  Bsel_2920: ABC transporter related protein [K06857; EC 7.3.2.6]
  Bsel_1301: aliphatic sulfonates family ABC transporter, periplasmic ligand-binding protein [K15553]
  Bsel_1300: binding-protein-dependent transport systems inner membrane component [K15554]
  Bsel_1299: ABC transporter related protein [K15555; EC 7.6.2.14]
  Bsel_2600: NMT1/THI5 like domain protein [K15598]
  Bsel_2599: binding-protein-dependent transport systems inner membrane component [K15599]
  Bsel_2598: ABC transporter related protein [K15600]
  Bsel_0333: molybdenum ABC transporter, periplasmic molybdate-binding protein [K02020]
  Bsel_0332: molybdate ABC transporter, inner membrane subunit [K02018]
  Bsel_0331: ABC transporter related protein [K02017; EC 7.3.2.5]
  Bsel_0525: extracellular solute-binding protein family 1 [K02012]
  Bsel_2640: extracellular solute-binding protein family 1 [K02012]
  Bsel_0526: binding-protein-dependent transport systems inner membrane component [K02011]
  Bsel_1121: binding-protein-dependent transport systems inner membrane component [K02011]
  Bsel_2641: binding-protein-dependent transport systems inner membrane component [K02011]
  Bsel_0524: ABC transporter related protein [K02010; EC 7.2.2.7]
  Bsel_1119: ABC transporter related protein [K02010; EC 7.2.2.7]
  Bsel_2643: ABC transporter related protein [K02010; EC 7.2.2.7]
  Bsel_0168: Substrate-binding region of ABC-type glycine betaine transport system [K02002]
  Bsel_0352: Substrate-binding region of ABC-type glycine betaine transport system [K02002]
  Bsel_1379: Substrate-binding region of ABC-type glycine betaine transport system [K02002]
  Bsel_0353: binding-protein-dependent transport systems inner membrane component [K02001]
  Bsel_0354: glycine betaine/L-proline ABC transporter, ATPase subunit [K02000; EC 7.6.2.9]
  Bsel_1918: Substrate-binding region of ABC-type glycine betaine transport system [K05845, K05846]
  Bsel_1917: ABC transporter related protein [K05847; EC 7.6.2.9]
  Bsel_2502: ABC transporter related protein [K10112; EC 7.5.2.-]
  Bsel_1507: extracellular solute-binding protein family 1 [K15770]
  Bsel_1508: binding-protein-dependent transport systems inner membrane component [K15771]
  Bsel_1509: binding-protein-dependent transport systems inner membrane component [K15772]
  Bsel_2832: extracellular solute-binding protein family 1 [K10117]
  Bsel_2833: binding-protein-dependent transport systems inner membrane component [K10118]
  Bsel_2834: binding-protein-dependent transport systems inner membrane component [K10119]
  Bsel_0413: extracellular solute-binding protein family 1 [K10188]
  Bsel_0414: binding-protein-dependent transport systems inner membrane component [K10189]
  Bsel_0415: binding-protein-dependent transport systems inner membrane component [K10190]
  Bsel_1457: extracellular solute-binding protein family 1 [K10236]
  Bsel_1459: binding-protein-dependent transport systems inner membrane component [K10237]
  Bsel_1460: binding-protein-dependent transport systems inner membrane component [K10238]
  Bsel_0323: extracellular solute-binding protein family 1 [K10240]
  Bsel_0847: extracellular solute-binding protein family 1 [K10240]
  Bsel_0324: binding-protein-dependent transport systems inner membrane component [K10241]
  Bsel_0325: binding-protein-dependent transport systems inner membrane component [K10242]
  Bsel_0335: extracellular solute-binding protein family 1 [K17234]
  Bsel_0336: binding-protein-dependent transport systems inner membrane component [K17235]
  Bsel_0337: binding-protein-dependent transport systems inner membrane component [K17236]
  Bsel_2552: basic membrane lipoprotein [K07335]
  Bsel_2550: inner-membrane translocator [K23535]
  Bsel_2549: inner-membrane translocator [K23536]
  Bsel_2551: ABC transporter related protein [K23537]
  Bsel_0912: periplasmic binding protein/LacI transcriptional regulator [K10439]
  Bsel_0911: inner-membrane translocator [K10440]
  Bsel_0910: ABC transporter related protein [K10441; EC 7.5.2.7]
  Bsel_0909: RbsD or FucU transport [K06726; EC 5.4.99.62]
  Bsel_2901: extracellular solute-binding protein family 1 [K05813]
  Bsel_2903: binding-protein-dependent transport systems inner membrane component [K05814]
  Bsel_2902: binding-protein-dependent transport systems inner membrane component [K05815]
  Bsel_2904: ABC transporter related protein [K05816; EC 7.6.2.10]
  Bsel_1466: phosphate binding protein [K02040]
  Bsel_1467: phosphate ABC transporter, inner membrane subunit PstC [K02037]
  Bsel_1468: phosphate ABC transporter, inner membrane subunit PstA [K02038]
  Bsel_1469: phosphate ABC transporter, ATPase subunit [K02036; EC 7.3.2.1]
  Bsel_0349: phosphonate ABC transporter, periplasmic phosphonate-binding protein [K02044]
  Bsel_2596: phosphonate ABC transporter, periplasmic phosphonate-binding protein [K02044]
  Bsel_0350: membrane channel protein component of Pn transporter [K02042]
  Bsel_2593: phosphonate ABC transporter, inner membrane subunit [K02042]
  Bsel_2594: phosphonate ABC transporter, inner membrane subunit [K02042]
  Bsel_0351: phosphonate ABC transporter, ATPase subunit [K02041; EC 7.3.2.2]
  Bsel_2595: phosphonate ABC transporter, ATPase subunit [K02041; EC 7.3.2.2]
  Bsel_2578: extracellular solute-binding protein family 3 [K10036]
  Bsel_2579: polar amino acid ABC transporter, inner membrane subunit [K10037]
  Bsel_2580: ABC transporter related protein [K10038; EC 7.4.2.1]
  Bsel_0491: extracellular solute-binding protein family 3 [K02424]
  Bsel_0490: polar amino acid ABC transporter, inner membrane subunit [K10009]
  Bsel_1149: NLPA lipoprotein [K02073]
  Bsel_1148: binding-protein-dependent transport systems inner membrane component [K02072]
  Bsel_1147: ABC transporter related protein [K02071]
  Bsel_0964: extracellular solute-binding protein family 5 [K13889]
  Bsel_0963: binding-protein-dependent transport systems inner membrane component [K13890]
  Bsel_0962: binding-protein-dependent transport systems inner membrane component [K13891]
  Bsel_2427: periplasmic solute binding protein [K19975]
  Bsel_2335: ABC-3 protein [K19976]
  Bsel_2336: ABC transporter related protein [K19973; EC 7.2.2.5]
  Bsel_2250: periplasmic solute binding protein [K09815]
  Bsel_2329: ABC-3 protein [K09816]
  Bsel_2330: ABC-3 protein [K09816]
  Bsel_2331: ABC transporter related protein [K09817; EC 7.2.2.20]
  Bsel_1188: BioY protein [K03523]
  Bsel_0146: cobalt transport protein [K16785]
  Bsel_0144: ABC transporter related protein [K16786; EC 7.-.-.-]
  Bsel_0145: ABC transporter related protein [K16787; EC 7.-.-.-]
  Bsel_0243: protein of unknown function DUF214 [K09813]
  Bsel_0244: ABC transporter related protein [K09814; EC 7.6.2.-]
  Bsel_2652: protein of unknown function DUF214 [K11632]
  Bsel_2651: ABC transporter related protein [K11631]
  Bsel_1315: cytochrome c assembly protein [K02195]
  Bsel_1314: cytochrome c-type biogenesis protein CcmB [K02194]
  Bsel_1313: heme exporter protein CcmA [K02193; EC 7.6.2.5]
  Bsel_1081: protein of unknown function DUF214 [K09811]
  Bsel_1080: cell division ATP-binding protein FtsE [K09812]
  Bsel_2510: hypothetical protein [K16919]
  Bsel_3198: hypothetical protein [K16919]
  Bsel_2509: ABC transporter related protein [K16921]
  Bsel_3199: ABC transporter related protein [K16921]
  Bsel_0360: ABC transporter related protein [K18889]
  Bsel_1683: ABC transporter related protein [K18889]
  Bsel_0361: ABC transporter related protein [K18890]
  Bsel_1684: ABC transporter related protein [K18890]
  Bsel_2804: ABC transporter related protein [K18887]
  Bsel_2803: ABC transporter related protein [K18888]
  Bsel_0546: ABC transporter, CydDC cysteine exporter (CydDC-E) family, permease/ATP-binding protein CydC [K16012]
  Bsel_0668: ABC transporter, CydDC cysteine exporter (CydDC-E) family, permease/ATP-binding protein CydC [K16012]
  Bsel_0545: ABC transporter, CydDC cysteine exporter (CydDC-E) family, permease/ATP-binding protein CydD [K16013]
  Bsel_0667: ABC transporter, CydDC cysteine exporter (CydDC-E) family, permease/ATP-binding protein CydD [K16013]

[Compounds on the reference map, across all species]
Orthophosphate; L-Glutamate; D-Glucose; Heme; Manganese; Glycine; Zinc cation; L-Alanine; L-Lysine; L-Aspartate; Glutathione; Sulfate; L-Arginine; L-Glutamine; L-Serine; Copper; L-Ornithine; L-Phenylalanine; Urea; Nitrite; Sucrose; sn-Glycerol 3-phosphate; D-Fructose; Oligopeptide; Dipeptide; Choline; Glycerol; Biotin; D-Ribose; L-Leucine; Putrescine; L-Histidine; myo-Inositol; N-Acetyl-D-glucosamine; L-Proline; L-Amino acid; D-Mannose; Cobalt ion; D-Xylose; L-Valine; Cellobiose; L-Threonine; Maltose; Adenosine; Lactose; Nitrate; Taurine; Riboflavin; L-Arabinose; HCO3-; Nickel; Inosine; Uridine; Spermidine; Thiosulfate; Deoxyguanosine; D-Galacturonate; Lipopolysaccharide; Thiamine; Xylitol; Guanosine; Mannitol; L-Isoleucine; 5-Aminolevulinate; Pectate; Cytidine; Carnitine; L-Cystine; Raffinose; Erythritol; Deoxyuridine; Deoxyadenosine; Betaine; D-Sorbitol; D-Methionine; Phospholipid; Deoxycytidine; Choline sulfate; Cyclomaltodextrin; alpha,alpha-Trehalose; Orthophosphoric monoester; Hydroxyproline; Inositol 1-phosphate; 4-Trimethylammoniobutanoate; 4-Amino-5-hydroxymethyl-2-methylpyrimidine; Sodium cation; Cyanate; D-Allose; Phthalate; Xylobiose; Bacitracin; Chitobiose; Nopaline; D-Rhamnose; Xanthosine; Lipoprotein; Maltotriose; Maltodextrin; Oleandomycin; Isomaltotriose; Digalacturonate; 2-Aminoethylphosphonate; Galactose oligosaccharide; Methyl beta-D-galactoside; (E)-4-(Trimethylammonio)but-2-enoate; Octopine; Ciprofloxacin; Melibiose; Deoxyinosine; Vitamin B12; Fe(III)hydroxamate; Fe(III)dicitrate; Fe-enterobactin; Molybdate; Norfloxacin; Capsular polysaccharide; Lipo-oligosaccharide; Teichoic acid; Hemine; Sparfloxacin; Moxifloxacin; Polymyxin B; Colistin sulfate; Fe2+; Fe3+; Alkanesulfonate; Coelichelin; AI-2; Mannopine; Nickel(2+); N-Formyl-4-amino-5-aminomethyl-2-methylpyrimidine; alpha-1,5-L-Arabinobiose; alpha-1,5-L-Arabinotriose; alpha-1,5-L-Arabinotetraose; Aldotetraouronic acid; Tungstate; D-Galactofuranose; S-Methyl-L-cysteine; Maltotetraose

Name of this pathway: ABC transporters - Bacillus selenitireducens
KEGG pathway bse02010
Class: Environmental Information Processing > Membrane transport

The ATP-binding cassette (ABC) transporters form one of the largest known protein families, and are widespread in bacteria, archaea, and eukaryotes. They couple ATP hydrolysis to active transport of a wide variety of substrates such as ions, sugars, lipids, sterols, peptides, proteins, and drugs. The structure of a prokaryotic ABC transporter usually consists of three components; typically two integral membrane proteins each having six transmembrane segments, two peripheral proteins that bind and hydrolyze ATP, and a periplasmic (or lipoprotein) substrate-binding protein. Many of the genes for the three components form operons as in fact observed in many bacterial and archaeal genomes. On the other hand, in a typical eukaryotic ABC transporter, the membrane spanning protein and the ATP-binding protein are fused, forming a multi-domain protein with the membrane-spanning domain (MSD) and the nucleotide-binding domain (NBD).
